Fructose and mannose metabolism - Yersinia fenwicki NZRM 4767
KEGG pathway yfe00051
Organism: Yersinia fenwicki NZRM 4767
Projected from a reference pathway through KEGG orthologs, so not all of it need apply to this organism.
Only part of this genome's gene assignments is listed here.
Class: Metabolism > Carbohydrate metabolism

Reactions:
GDP-mannose => GDP-4-dehydro-6-deoxy-D-mannose. GDP-mannose <=> GDP-4-dehydro-6-deoxy-D-mannose + H2O (R00888, EC 4.2.1.47). Catalysed by GDPmannose 4,6-dehydratase: gmd (ACF3VQ_13590).
D-Fructose 6-phosphate => D-Fructose 1,6-bisphosphate. ATP + D-Fructose 6-phosphate <=> ADP + D-Fructose 1,6-bisphosphate (R00756, EC 2.7.1.11). Catalysed by 6-phosphofructokinase 1: pfkA (ACF3VQ_20625).
D-Fructose 1,6-bisphosphate => D-Fructose 6-phosphate. D-Fructose 1,6-bisphosphate + H2O <=> D-Fructose 6-phosphate + Orthophosphate (R00762, EC 3.1.3.11). Catalysed by fructose-1,6-bisphosphatase II: glpX (ACF3VQ_20590).
D-Glyceraldehyde 3-phosphate <=> Glycerone phosphate (R01015, EC 5.3.1.1). Catalysed by triosephosphate isomerase (TIM): tpiA (ACF3VQ_20615).
D-Fructose 1-phosphate => D-Fructose 1,6-bisphosphate. ATP + D-Fructose 1-phosphate <=> ADP + D-Fructose 1,6-bisphosphate (R13203, EC 2.7.1.56). Catalysed by 1-phosphofructokinase: fruK (ACF3VQ_07435).
D-Mannose => D-Mannose 6-phosphate. Protein N(pi)-phospho-L-histidine + D-Mannose <=> Protein histidine + D-Mannose 6-phosphate (R02630, EC 2.7.1.191). Catalysed by mannose PTS system EIIAB component: manX (ACF3VQ_08720).
L-Fucose <=> L-Fuculose (R03163, EC 5.3.1.25, 5.3.1.3). Catalysed by L-fucose/D-arabinose isomerase: fucI (ACF3VQ_16240).
D-Mannitol 1-phosphate <=> Mannitol. D-Mannitol 1-phosphate + H2O <=> Mannitol + Orthophosphate (R02167, EC 3.1.3.22). Catalysed by mannitol-1-/sugar-/sorbitol-6-/2-deoxyglucose-6-phosphatase: hxpB (ACF3VQ_09535).

Modules complete in this genome:
GDP-6-deoxy-Tal biosynthesis, GDP-Man => GDP-6-deoxy-Tal (M01019)
